# Pyruvate metabolism - Candidatus Reidiella endopervernicosa
KEGG pathway rev00620
Organism: Candidatus Reidiella endopervernicosa (Prokaryotes > Bacteria > other Gammaproteobacteria > Reidiella)
Genes are placed on KEGG's reference pathway by orthology. The organism may not use every step.
Class: Metabolism > Carbohydrate metabolism

[Pyruvate oxidation, pyruvate => acetyl-CoA (module M00307, complete in this genome)]
1. Pyruvate + Thiamin diphosphate => 2-(alpha-Hydroxyethyl)thiamine diphosphate. Pyruvate + Thiamin diphosphate <=> 2-(alpha-Hydroxyethyl)thiamine diphosphate + CO2 (R00014, EC 1.2.4.1). Catalysed by pyruvate dehydrogenase E1 component subunit alpha: pdhA (HUE57_15960); pyruvate dehydrogenase E1 component subunit beta: HUE57_15955.
2. 2-(alpha-Hydroxyethyl)thiamine diphosphate + Enzyme N6-(lipoyl)lysine <=> [Dihydrolipoyllysine-residue acetyltransferase] S-acetyldihydrolipoyllysine + Thiamin diphosphate (R03270, EC 1.2.4.1). Catalysed by pyruvate dehydrogenase E1 component subunit alpha: pdhA; pyruvate dehydrogenase E1 component subunit beta: HUE57_15955.
3. [Dihydrolipoyllysine-residue acetyltransferase] S-acetyldihydrolipoyllysine <=> Acetyl-CoA + Enzyme N6-(dihydrolipoyl)lysine. Reaction R02569. No gene is listed for this step.
Alternative to steps 1-3: Pyruvate => Acetyl-CoA. Pyruvate + CoA + NAD+ <=> Acetyl-CoA + CO2 + NADH + H+ (R00209, EC 1.2.1.104). Catalysed by pyruvate dehydrogenase E1 component subunit alpha: pdhA; pyruvate dehydrogenase E1 component subunit beta: HUE57_15955; dihydrolipoyl dehydrogenase: lpdA (HUE57_08145), HUE57_15950. Alternatively: 2 Reduced ferredoxin + Acetyl-CoA + CO2 + 2 H+ <=> 2 Oxidized ferredoxin + Pyruvate + CoA (R01196, EC 1.2.7.1, 1.2.7.11). Catalysed by 2-oxoglutarate/2-oxoacid ferredoxin oxidoreductase subunit beta: HUE57_12105; pyruvate-ferredoxin/flavodoxin oxidoreductase: HUE57_12090, nifJ (HUE57_13140), nifJ (HUE57_15925). Alternatively: Pyruvate + CoA + Oxidized flavodoxin <=> Acetyl-CoA + CO2 + Reduced flavodoxin (R10866, EC 1.2.8.1). Catalysed by pyruvate-ferredoxin/flavodoxin oxidoreductase: HUE57_12090, nifJ.
4. Enzyme N6-(dihydrolipoyl)lysine <=> Enzyme N6-(lipoyl)lysine. Enzyme N6-(dihydrolipoyl)lysine + NAD+ <=> Enzyme N6-(lipoyl)lysine + NADH + H+ (R07618, EC 1.8.1.4). Catalysed by dihydrolipoyl dehydrogenase: lpdA, HUE57_15950.

[CAM (Crassulacean acid metabolism), dark (module M00168, complete in this genome)]
1. Phosphoenolpyruvate + CO2 => Oxaloacetate. Orthophosphate + Oxaloacetate <=> H2O + Phosphoenolpyruvate + CO2 (R00345, EC 4.1.1.31). Catalysed by phosphoenolpyruvate carboxylase: ppc (HUE57_08020).
2. Oxaloacetate <=> (S)-Malate. (S)-Malate + NAD+ <=> Oxaloacetate + NADH + H+ (R00342, EC 1.1.1.37). Catalysed by malate dehydrogenase: HUE57_12040, HUE57_12045.

[Further reactions]
(S)-Malate <=> Pyruvate + CO2. (S)-Malate + NADP+ <=> Pyruvate + CO2 + NADPH + H+ (R00216, EC 1.1.1.40). Catalysed by malate dehydrogenase (oxaloacetate-decarboxylating)(NADP+): HUE57_04845.
Phosphoenolpyruvate => Pyruvate. ATP + Pyruvate <=> ADP + Phosphoenolpyruvate (R00200, EC 2.7.1.40). Catalysed by pyruvate kinase: pyk (HUE57_00165), pyk (HUE57_01555).
Acetyl phosphate => Acetate. Acetyl phosphate + H2O <=> Acetate + Orthophosphate (R00317, EC 3.6.1.7). Catalysed by acylphosphatase: HUE57_15635.
Acetate <=> Acetyl adenylate. ATP + Acetate <=> Diphosphate + Acetyl adenylate (R00316, EC 6.2.1.1). Catalysed by acetyl-CoA synthetase: acs (HUE57_09660).
Acetyl adenylate <=> Acetyl-CoA. Acetyl adenylate + CoA <=> AMP + Acetyl-CoA (R00236, EC 6.2.1.1). Catalysed by acetyl-CoA synthetase: acs.
Pyruvate => Oxaloacetate. ATP + Pyruvate + HCO3- <=> ADP + Orthophosphate + Oxaloacetate (R00344, EC 6.4.1.1). Catalysed by pyruvate carboxylase subunit A: HUE57_11870; pyruvate carboxylase subunit B: oadA (HUE57_11865).
Acetyl-CoA => Malonyl-CoA. ATP + Acetyl-CoA + HCO3- <=> ADP + Orthophosphate + Malonyl-CoA (R00742, EC 6.4.1.2). Catalysed by acetyl-CoA carboxylase, biotin carboxylase subunit: accC (HUE57_18085); acetyl-CoA carboxylase carboxyl transferase subunit alpha: accA (HUE57_12900); acetyl-CoA carboxylase carboxyl transferase subunit beta: HUE57_08580; acetyl-CoA carboxylase biotin carboxyl carrier protein: HUE57_18080.
Acetyl-CoA => alpha-Isopropylmalate. alpha-Isopropylmalate + CoA <=> Acetyl-CoA + 3-Methyl-2-oxobutanoic acid + H2O (R01213, EC 2.3.3.13). Catalysed by 2-isopropylmalate synthase: HUE57_15590.
Phosphoenolpyruvate => Pyruvate. Nucleoside triphosphate + Pyruvate <=> NDP + Phosphoenolpyruvate (R02320, EC 2.7.1.40). Catalysed by pyruvate kinase: pyk.
(S)-Malate <=> Fumarate. (S)-Malate <=> Fumarate + H2O (R01082, EC 4.2.1.2). Catalysed by fumarate hydratase, class I: HUE57_15660.
(S)-Malate <=> Oxaloacetate. (S)-Malate + FAD <=> Oxaloacetate + FADH2 (R01257, EC 1.1.5.4). Catalysed by malate dehydrogenase (quinone): HUE57_00010.
(R)-S-Lactoylglutathione => (R)-Lactate. (R)-S-Lactoylglutathione + H2O <=> Glutathione + (R)-Lactate (R01736, EC 3.1.2.6). Catalysed by hydroxyacylglutathione hydrolase: gloB (HUE57_08830), HUE57_17865.
(R)-S-Lactoylglutathione <=> Methylglyoxal. (R)-S-Lactoylglutathione <=> Glutathione + Methylglyoxal (R02530, EC 4.4.1.5). Catalysed by lactoylglutathione lyase: gloA (HUE57_15905).

[Modules complete in this genome]
CAM (Crassulacean acid metabolism), dark (M00168)
Pyruvate oxidation, pyruvate => acetyl-CoA (M00307)
